Target: LCN12
Organism: Homo sapiens
Evidence: text mining, prediction, high-throughput screens or automatic expansion of pathway diagrams; not curated as such by hand
Identifier: Q6JVE5
Protein name: Epididymal-specific lipocalin-12

Text-mined or predicted regulation:
- Transcription factors without a cited paper, each regulates transcription of LCN12: CEBPA, CTCF, E2F4, EGR1, ESR1, ETS1, FOS, HNF4A, TFAP2C [PAZAR, DoRothEA confidence D]; SREBF2 [HOCOMOCO, ReMap, DoRothEA confidence C]; STAT1 [HOCOMOCO, PAZAR, DoRothEA confidence C]; THAP1 [ReMap, DoRothEA confidence D]

Intercellular roles and location: ecm, secreted